# Cytoskeleton organisation > microfilament network > actin filament protein

Organism: Zoysia japonica ssp. nagirizaki
Source: MapMan bin assignment (PLAZA 5.0)

Genes assigned to this bin (10):
Zjn_sc00097.1.g01240.1.sm.mkhc Zjn_sc00016.1.g06380.1.am.mkhc Zjn_sc00034.1.g05940.1.sm.mkhc Zjn_sc00009.1.g00690.1.sm.mkhc Zjn_sc00028.1.g01780.1.am.mkhc Zjn_sc03905.1.g00010.1.am.mk Zjn_sc00034.1.g00480.1.sm.mkhc Zjn_sc00014.1.g02210.1.sm.mkhc Zjn_sc00013.1.g02400.1.sm.mkhc Zjn_sc00012.1.g05300.1.sm.mkhc

Identifier: 20.2.1
Parent bin: Cytoskeleton organisation > microfilament network
